L-histidine degradation into L-glutamate in Sphingopyxis italica

Class: Amino-acid degradation. Proteins placed by automatic annotation (unreviewed entries).

Sub-pathway: N-formimidoyl-L-glutamate from L-histidine
Step 1 of 3: histidine ammonia-lyase (EC 4.3.1.3). Genes: hutH (GGR90_000470, A0A7X5XP38)
  L-histidine = trans-urocanate + NH4(+) [RHEA:21232]
Step 2 of 3: urocanate hydratase (EC 4.2.1.49). Genes: hutU (GGR90_000472, A0A7X5XNE8)
  4-imidazolone-5-propanoate = trans-urocanate + H2O [RHEA:13101]
Step 3 of 3: imidazolonepropionase (EC 3.5.2.7). Genes: hutI (GGR90_000469, A0A7X5XNF4)
  4-imidazolone-5-propanoate + H2O = N-formimidoyl-L-glutamate [RHEA:23660]
